Organism: Chara braunii
Source: MapMan bin assignment (PLAZA 5.0)

Genes assigned to this bin (1):
- CBR_g48389

MapMan bin: Protein biosynthesis > organelle machinery > translation initiation > methionyl-tRNA formyltransferase
Identifier: 17.7.3.1
Parent bin: Protein biosynthesis > organelle machinery > translation initiation
